Protein biosynthesis > organelle machinery > mitochondrial ribosome > small ribosomal subunit proteome > component mtRPS16
Setaria italica, MapMan bin assignment (PLAZA 5.0)

Identifier: 17.7.1.2.14
Parent bin: Protein biosynthesis > organelle machinery > mitochondrial ribosome > small ribosomal subunit proteome

Genes assigned to this bin (2):
- Seita.2G260300
- Seita.6G213900
